Glyoxylate and dicarboxylate metabolism in unclassified Faecalibacterium (metagenomic species pangenome msp_0817)
Subsystem of Gut microbiome atlas model msp_0817, a genome-scale metabolic model of unclassified Faecalibacterium (metagenomic species pangenome msp_0817). It holds 6 reactions.
The model file names no subsystems; reactions are grouped by the subsystem or pathway that their identifiers have in BiGG, VMH, KEGG or MetaCyc, so a group may be only a fragment of its pathway.

1. glycine synthase (rxn00908), EC 2.1.2.10
   NAD + Glycine + Tetrahydrofolate <=> NADH + CO2 + NH3 + 5-10-Methylenetetrahydrofolate  (cytosol)

2. 2-Phosphoglycolate phosphohydrolase (rxn00980), EC 3.1.3.18
   H2O + 2-Phosphoglycolate => Phosphate + H+ + Glycolate  (cytosol)

3. (S)-2-Hydroxy-acid:oxygen 2-oxidoreductase (rxn00333), EC 1.1.3.15
   O2 + Glycolate => H2O2 + Glyoxalate  (cytosol)

4. Glycolate:NAD+ oxidoreductase (rxn00512), EC 1.1.1.26, 1.1.1.29
   NADH + Glyoxalate + H+ => NAD + Glycolate  (cytosol)

5. Glycol:NAD+ oxidoreductase (rxn01305), EC 1.1.1.77
   NAD + 1,2-Ethanediol <=> NADH + H+ + Glycolaldehyde  (cytosol)

6. L-Glutamate:ferredoxin oxidoreductase (transaminating) (rxn12822), EC 1.4.7.1
   2-Oxoglutarate + L-Glutamine + 2 H+ + 2 Reducedferredoxin => 2 L-Glutamate + 2 Oxidizedferredoxin  (cytosol)